Enzyme: Acvr2b
Organism: Rattus norvegicus (translated from human by orthology)
Modification: phosphorylation
Protein name: Activin receptor type-2B

Substrates and sites (the sources may list a subunit or partner of the modifying enzyme):
- Acvr1b: Thr206 [SIGNOR; PMID 8622651]